Organism: Trochodendron aralioides
Source: MapMan bin assignment (PLAZA 5.0)

Genes assigned to this bin (2):
- TAR374G1595
- TAR375G0585

MapMan bin: Protein homeostasis > ubiquitin-proteasome system > ubiquitin-fold protein deconjugation > RUB deconjugation > COP9 signalosome complex > component CSN1
Identifier: 19.2.3.3.1.1
Parent bin: Protein homeostasis > ubiquitin-proteasome system > ubiquitin-fold protein deconjugation > RUB deconjugation > COP9 signalosome complex
